Organism: Manihot esculenta
Source: MapMan bin assignment (MapMan store resource 540)

Genes assigned to this bin (4):
- LOC110615902 (serpin-ZX)
- manes.18g112900
- LOC110606521 (serpin-ZX)
- LOC110607676 (serpin-ZXA)

MapMan bin: Protein homeostasis > proteolysis > protease inhibitor activities > Serpin protease inhibitor
Identifier: 19.4.6.1
Parent bin: Protein homeostasis > proteolysis > protease inhibitor activities
